Terpenoid backbone biosynthesis in unclassified Veillonellaceae (metagenomic species pangenome msp_1064)
Subsystem of Gut microbiome atlas model msp_1064, a genome-scale metabolic model of unclassified Veillonellaceae (metagenomic species pangenome msp_1064). It holds 15 reactions.
The model file names no subsystems; reactions are grouped by the subsystem or pathway that their identifiers have in BiGG, VMH, KEGG or MetaCyc, so a group may be only a fragment of its pathway.

reaction | equation | compartment | EC | gene rule | PMID
rxn01500: (R)-Mevalonate:NAD+ oxidoreductase (CoA-acetylating) | 2 NAD + CoA + Mevalonic acid <-> 2 NADH + 2 H+ + HMG-CoA | cytosol | 1.1.1.88 | - | -
rxn02322: ATP:(R)-5-phosphomevalonate phosphotransferase | ATP + 5-phosphomevalonate <-> ADP + 5-diphosphomevalonate | cytosol | 2.7.4.2 | - | -
rxn00829: ATP:(R)-5-diphosphomevalonate carboxy-lyase (dehydrating) | ATP + 5-diphosphomevalonate -> ADP + Phosphate + CO2 + Isopentenyldiphosphate | cytosol | 4.1.1.33 | - | -
rxn00830: Isopentenyl-diphosphate delta3-delta2-isomerase | Isopentenyldiphosphate <-> DMAPP | cytosol | 5.3.3.2 | - | -
rxn01213: Dimethylallyl-diphosphate:isopentenyl-diphosphate | Isopentenyldiphosphate + DMAPP -> PPi + Geranyldiphosphate | cytosol | 2.5.1.1, 2.5.1.10, 2.5.1.29 | - | -
rxn01466: Geranyl-diphosphate:isopentenyl-diphosphate geranyltrans-transferase | Isopentenyldiphosphate + Geranyldiphosphate -> PPi + Farnesyldiphosphate | cytosol | 2.5.1.1, 2.5.1.10, 2.5.1.29 | - | -
rxn01486: trans,trans-Farnesyl-diphosphate:isopentenyl-diphosphate | Isopentenyldiphosphate + Farnesyldiphosphate -> PPi + Geranylgeranyl diphosphate | cytosol | 2.5.1.29 | - | -
rxn10785: decaprenyl synthase | 7 Isopentenyldiphosphate + Farnesyldiphosphate -> 7 PPi + all trans Decaprenyl diphosphate | cytosol | 2.5.1.91 | - | -
rxn04308: di-trans,poly-cis-Decaprenyl-diphosphate:isopentenyl-diphosphate | 7 Isopentenyldiphosphate + trans,trans,cis-Geranylgeranyl diphosphate -> 7 PPi + Bactoprenyl diphosphate | cytosol | 2.5.1.31 | - | -
rxn03907: CTP: 2-C-Methyl-D-erythritol 4-phosphate cytidylyltransferase | CTP + 2-C-methyl-D-erythritol4-phosphate <-> PPi + 4--cytidine5-diphospho-2-C-methyl-D-erythritol | cytosol | 2.7.7.60 | - | -
rxn03910: 2-Phospho-4-(cytidine 5'-diphospho)-2-C-methyl-D-erythritol | CMP + 2-C-methyl-D-erythritol2-4-cyclodiphosphate -> 2-phospho-4--cytidine5-diphospho-2-C-methyl-D-erythritol | cytosol | 4.6.1.12 | - | -
rxn03958: 1-Deoxy-D-xylulose-5-phosphate isomeroreductase | NADP + 2-C-methyl-D-erythritol4-phosphate <-> NADPH + H+ + 1-deoxy-D-xylulose5-phosphate | cytosol | 1.1.1.267 | - | -
rxn14070: (E)-4-hydroxy-3-methylbut-2-en-1-yl-diphosphate:oxidized ferredoxinoxidoreductase (hydrating) | 2-C-methyl-D-erythritol2-4-cyclodiphosphate + 2 Reducedferredoxin <-> H2O + 1-Hydroxy-2-methyl-2-butenyl 4-diphosphate + 2 Oxidizedferredoxin | cytosol | 1.17.7.1 | - | -
rxn04113: isopentenyl-diphosphate:NAD(P)+ oxidoreductase | NADPH + H+ + 1-Hydroxy-2-methyl-2-butenyl 4-diphosphate -> H2O + NADP + Isopentenyldiphosphate | cytosol | 1.17.1.2 | - | -
rxn08352: 1-hydroxy-2-methyl-2-(E)-butenyl 4-diphosphate reductase (dmpp) | NADH + H+ + 1-Hydroxy-2-methyl-2-butenyl 4-diphosphate -> H2O + NAD + DMAPP | cytosol | 1.17.1.2 | - | -